Target: UNC80
Organism: Homo sapiens
Evidence: text mining, prediction, high-throughput screens or automatic expansion of pathway diagrams; not curated as such by hand
Identifier: Q8N2C7
Protein name: Protein unc-80 homolog

Text-mined or predicted regulation:
- Transcription factors without a cited paper, each regulates transcription of UNC80: CEBPA, FOXA1 [JASPAR, PAZAR, DoRothEA confidence C]; CTCF, GATA3, MITF, PRDM14, STAT1 [PAZAR, DoRothEA confidence D]; NME2, POU4F2, SOX10 [ReMap, DoRothEA confidence D]; REST [ENCODE-proximal]

Intercellular roles and location: intracellular, plasma membrane, transmembrane